Tetrahydrofolate interconversion in Komagataeibacter swingsii

Class: One-carbon metabolism. Proteins placed by automatic annotation (unreviewed entries).

Member: glycine hydroxymethyltransferase (EC 2.1.2.1); D-alanine 2-hydroxymethyltransferase (EC 2.1.2.7). Genes: glyA (CFR76_03675, A0A2V4S5S0)
  (6R)-5,10-methylene-5,6,7,8-tetrahydrofolate + glycine + H2O = (6S)-5,6,7,8-tetrahydrofolate + L-serine [RHEA:15481]
  (6R)-5,10-methylene-5,6,7,8-tetrahydrofolate + D-alanine + H2O = 2-methylserine + (6S)-5,6,7,8-tetrahydrofolate [RHEA:10064]
Member: methylenetetrahydrofolate dehydrogenase (NADP(+)) (EC 1.5.1.5); methenyltetrahydrofolate cyclohydrolase (EC 3.5.4.9). Genes: folD (CFR76_04400, A0A2V4RF31)
  (6R)-5,10-methylene-5,6,7,8-tetrahydrofolate + NADP(+) = (6R)-5,10-methenyltetrahydrofolate + NADPH [RHEA:22812]
  (6R)-5,10-methenyltetrahydrofolate + H2O = (6R)-10-formyltetrahydrofolate + H(+) [RHEA:23700]
Member: methenyltetrahydrofolate cyclohydrolase (EC 3.5.4.9); methylenetetrahydrofolate dehydrogenase (NADP(+)) (EC 1.5.1.5). Genes: folD (CFR76_05265, A0A2V4R6C3)
  (6R)-5,10-methenyltetrahydrofolate + H2O = (6R)-10-formyltetrahydrofolate + H(+) [RHEA:23700]
  (6R)-5,10-methylene-5,6,7,8-tetrahydrofolate + NADP(+) = (6R)-5,10-methenyltetrahydrofolate + NADPH [RHEA:22812]
